# Flagellar assembly - Actinobacillus arthritidis
KEGG pathway aart02040
Organism: Actinobacillus arthritidis (Prokaryotes > Bacteria > other Gammaproteobacteria > Actinobacillus)
Derived from the reference map by orthology, which does not show that the pathway is active here.
Class: Cellular Processes > Cell motility

Genes
NYR89_09000: amino acid ABC transporter substrate-binding protein [K02424]
rpoD (NYR89_10315): RNA polymerase sigma factor RpoD [K03086]
